Organism: Solanum tuberosum
Source: PotatoCyc_SGN Gramene table (computationally predicted pathway/genome database)

Steps:
1. L-asparagine + H2O => L-aspartate + ammonium (EC 3.5.1.38, 3.5.1.1; location: periplasm (sensu Gram-negative Bacteria), cytosol)
   enzyme: L-ASPARAGINASE, encoded by SGNU288244, SGNU271698
   enzyme: ASPARAGINASE, encoded by SGNU288950, SGNU274335

Genes (4): SGNU288244, SGNU288950, SGNU274335, SGNU271698

Pathway name: asparagine degradation II

Identifier: PWY-4001
Pathway class: L-asparagine Degradation
Expected taxonomic range: Embryophyta
Evidence in the reference record: computational
